MapMan bin: Protein modification > glycosylation > O-linked glycosylation > serine/threonine O-linked glycosylation > N-acetylglucosamine transferase (SEC)
Species: Amborella trichopoda
Database: MapMan bin assignment (PLAZA 5.0)
Identifier: 18.1.2.2.2
Parent bin: Protein modification > glycosylation > O-linked glycosylation > serine/threonine O-linked glycosylation

Genes assigned to this bin (1):
- ATR0561G246
